Target: A6J5K6
Organism: Rattus norvegicus (translated from human by orthology)
Identifier: A6J5K6

Regulation collected from pathway and interaction resources:
- Signalling regulators without a cited paper, each inhibits A6J5K6: Ifng [Wang]
- Signalling regulators without a cited paper, each activates A6J5K6: Tnf [Wang]
- A0A0G2JSI8 regulates transcription of A6J5K6 [HTRIdb; PMID 20610535]
- Ctnnb1 induces transcription of A6J5K6 [TFactS; PMID 14557550]
- E2f4 regulates transcription of A6J5K6 [HTRIdb; PMID 17531812]
- Rela induces transcription of A6J5K6 [DoRothEA-A, HTRI, HTRIdb, RegNetwork, TRED, DoRothEA confidence A; PMID 18226221]
- Transcription factors without a cited paper, each induces transcription of A6J5K6: Jun [RegNetwork, TFactS, TRED, TRRD, DoRothEA confidence A]
- Binding partners, no direction known: A0A3B0IYY4 [HINT, HPRD, InnateDB; PMID 12645945, 19050261, 19632990, 21490156, 30923526]; A0A3B0J380 [HPRD, InnateDB; PMID 12645945, 9407058]; A6J5K6 [HINT, IntAct; PMID 20363749, 21619930, 35939690]; Fcn2 [HINT, InnateDB, IntAct, Lit-BM-17; PMID 19632990, 21490156]; Fgf2 [HINT, HPRD, InnateDB, IntAct, Lit-BM-17; PMID 16020751, 19627396, 20363749, 22267482, 16769728]